RNA processing > RNA 3'-end processing > mRNA polyadenylation > Cleavage Factor II (CF-IIm) complex > component Clp1
Aquilegia oxysepala, MapMan bin assignment (PLAZA 5.0)

Identifier: 16.3.1.5.1
Parent bin: RNA processing > RNA 3'-end processing > mRNA polyadenylation > Cleavage Factor II (CF-IIm) complex

Genes assigned to this bin (1):
- Aqoxy3G03268
